A KEGG organism pathway
Organism: Paenibacillus lutimineralis (Prokaryotes > Bacteria > Bacilli > Paenibacillus)
Derived from the reference map by orthology, which does not show that the pathway is active here.

Reactions
  Digalactosylceramide => Galactosylceramide. Digalactosylceramide + H2O <=> Galactosylceramide + D-Galactose (R04019, EC 3.2.1.22). Catalysed by alpha-galactosidase: EI981_01475, EI981_16675; alpha-galactosidase: EI981_18220, EI981_22875.
  Glucosylceramide => N-Acylsphingosine. Glucosylceramide + H2O <=> D-Glucose + N-Acylsphingosine (R01498, EC 3.2.1.45). Catalysed by glucosylceramidase: EI981_01040, EI981_06100, EI981_06405.
  Lactosylceramide => Glucosylceramide. Lactosylceramide + H2O <=> Glucosylceramide + D-Galactose (R03355, EC 3.2.1.23). Catalysed by beta-galactosidase: EI981_22845.
  Gangliotriaosylceramide-II3 sulfate => Lactosylceramide sulfate. Gangliotriaosylceramide-II3 sulfate + H2O <=> Lactosylceramide sulfate + N-Acetyl-D-galactosamine (R12963, EC 3.2.1.52). Catalysed by hexosaminidase: EI981_02605, EI981_18290.
  Globoside => alpha-D-Galactosyl-(1->4)-beta-D-galactosyl-(1->4)-beta-D-glucosyl-(1<->1)-ceramide. alpha-D-Galactosyl-(1->4)-beta-D-galactosyl-(1->4)-beta-D-glucosyl-(1<->1)-ceramide + N-Acetyl-D-galactosamine <=> Globoside + H2O (R04184, EC 3.2.1.52). Catalysed by hexosaminidase: EI981_02605, EI981_18290.
  alpha-D-Galactosyl-(1->4)-beta-D-galactosyl-(1->4)-beta-D-glucosyl-(1<->1)-ceramide => Lactosylceramide. alpha-D-Galactosyl-(1->4)-beta-D-galactosyl-(1->4)-beta-D-glucosyl-(1<->1)-ceramide + H2O <=> D-Galactose + Lactosylceramide (R03618, EC 3.2.1.22). Catalysed by alpha-galactosidase: EI981_01475, EI981_16675; alpha-galactosidase: EI981_18220, EI981_22875.
  N-Acetyl-D-galactosaminyl-(N-acetylneuraminyl)-D-galactosyl-D-glucosylceramide => GM3. N-Acetyl-D-galactosaminyl-(N-acetylneuraminyl)-D-galactosyl-D-glucosylceramide + H2O <=> GM3 + N-Acetyl-D-galactosamine (R04586, EC 3.2.1.52). Catalysed by hexosaminidase: EI981_02605, EI981_18290.
  GA2 => Lactosylceramide. GA2 + H2O <=> Lactosylceramide + N-Acetyl-D-galactosamine (R03492, EC 3.2.1.52). Catalysed by hexosaminidase: EI981_02605, EI981_18290.
  D-Glucosylsphingosine => Sphingosine. D-Glucosylsphingosine + H2O <=> D-Glucose + Sphingosine (R13178, EC 3.2.1.45). Catalysed by glucosylceramidase: EI981_01040, EI981_06100, EI981_06405.

The pathway described above: Sphingolipid metabolism - Paenibacillus lutimineralis
KEGG pathway plut00600
Class: Metabolism > Lipid metabolism
